Cellular respiration > oxidative phosphorylation > ATP synthase complex
Helianthus annuus, MapMan bin assignment (PLAZA 5.0)

Identifier: 2.4.6
Parent bin: Cellular respiration > oxidative phosphorylation
Child terms with annotated genes: Cellular respiration > oxidative phosphorylation > ATP synthase complex > membrane MF0 subcomplex (30); Cellular respiration > oxidative phosphorylation > ATP synthase complex > peripheral MF1 subcomplex (18); Cellular respiration > oxidative phosphorylation > ATP synthase complex > assembly (3)

Cellular respiration > oxidative phosphorylation > ATP synthase complex > membrane MF0 subcomplex (30):
HanXRQChr00c0055g0571411 HanXRQMTg0579361 HanXRQMTg0579131 HanXRQChr13g0401541 HanXRQChr09g0238171 HanXRQChr11g0351551 HanXRQChr05g0143771 HanXRQChr02g0044521 HanXRQChr07g0189001 HanXRQChr16g0504431 HanXRQChr10g0319071 HanXRQChr09g0250631 HanXRQChr07g0189751 HanXRQChr03g0060701 HanXRQMTg0579331 HanXRQMTg0579671 HanXRQMTg0579541 HanXRQChr08g0236091 HanXRQChr17g0567331 HanXRQChr14g0439761 HanXRQChr09g0253411 HanXRQChr12g0355341 HanXRQChr00c0055g0571391 HanXRQChr05g0132661 HanXRQChr16g0504511
HanXRQMTg0579521 HanXRQMTg0579161 HanXRQChr05g0129691 HanXRQChr06g0164581 HanXRQChr11g0320231

Cellular respiration > oxidative phosphorylation > ATP synthase complex > peripheral MF1 subcomplex (18):
- HanXRQChr01g0016231
- HanXRQChr09g0262451
- HanXRQChr12g0374621
- HanXRQChr16g0521041
- HanXRQChr00c0055g0571381
- HanXRQChr12g0377731
- HanXRQMTg0579551
- HanXRQChr17g0562951
- HanXRQChr14g0459261
- HanXRQChr16g0524521
- HanXRQChr12g0383281
- HanXRQChr10g0311531
- HanXRQChr12g0359921
- HanXRQChr12g0374611
- HanXRQChr08g0212971
- HanXRQChr15g0466221
- HanXRQChr01g0003491
- HanXRQChr17g0567081

Cellular respiration > oxidative phosphorylation > ATP synthase complex > assembly (3):
- HanXRQChr13g0403531
- HanXRQChr15g0481321
- HanXRQChr17g0549471
